Cobalamine/B12 biosynthesis in Quatrionicoccus australiensis D9

Genome GCF_020510525.1 (Betaproteobacteria); 19 of 24 orthologous groups present.

- CysG, Uroporphyrinogen-III C-methyltransferase (COG0007; EC 2.1.1.107): KI612_RS05550 (WP_226442826.1, 254 aa), KI612_RS09520 (WP_226443899.1, 262 aa)
- CobF, Precorrin-2 methylase (COG2243; EC 2.1.1.130): KI612_RS09545 (WP_226443916.1, 267 aa)
- CobJ, Precorrin-3B methylase (COG1010; EC 2.1.1.131): KI612_RS09530 (WP_226443912.1, 328 aa)
- CobM, Precorrin-4 methylase (COG2875; EC 2.1.1.133;EC 2.1.1.271): KI612_RS09570 (WP_226443926.1, 263 aa)
- CobL, Precorrin-6B methylase 1 (COG2241; EC 2.1.1.132): KI612_RS09550 (WP_226443918.1, 429 aa)
- CobL, Precorrin-6B methylase 2 (COG2242; EC 2.1.1.132): KI612_RS09550 (WP_226443918.1, 429 aa)
- CobH, Precorrin-8X methylmutase CbiC/CobH (COG2082; EC 5.4.99.61): KI612_RS09560 (WP_226443922.1, 225 aa)
- CobB, Cobyrinic acid a,c-diamide synthase (COG1797; EC 6.3.5.9;EC6.3.5.11): KI612_RS19050 (WP_226441630.1, 427 aa)
- BtuR, ATP:corrinoid adenosyltransferase (COG2109; EC 2.5.1.17): KI612_RS19045 (WP_226441629.1, 195 aa)
- PduO, Cob(II)alamin adenosyltransferase (COG2096; EC 2.5.1.17): KI612_RS16315 (WP_226441122.1, 196 aa)
- CobQ, Cobyric acid synthase (COG1492; EC 6.3.5.10): KI612_RS00620 (WP_226441895.1, 488 aa)
- CbiB, Cobalamin biosynthesis protein CobD/CbiB (COG1270; EC 6.3.1.10): KI612_RS00600 (WP_226441891.1, 312 aa), KI612_RS06480 (WP_226443001.1, 307 aa)
- CobU, Adenosyl cobinamide kinase/adenosyl cobinamide phosphate guanylyltransferase (COG2087; EC 2.7.7.62;EC 2.7.1.156): KI612_RS00625 (WP_226441896.1, 187 aa)
- CobS, Cobalamin synthase CobS (adenosylcobinamide-GDP ribazoletransferase) (COG0368; EC 2.7.8.26): KI612_RS00635 (WP_226441898.1, 253 aa)
- SirB, Sirohydrochlorin ferrochelatase (COG2138; EC 4.99.1.3): KI612_RS09565 (WP_226443924.1, 307 aa), KI612_RS16110 (WP_226441084.1, 126 aa)
- CbiG, Cobalt-precorrin 5A hydrolase (COG2073; EC 3.7.1.12): KI612_RS09535 (WP_226443914.1, 131 aa), KI612_RS09540 (WP_226444195.1, 247 aa)
- CbiD, Cobalt-precorrin-5B methyltransferase (COG1903; EC 2.1.1.195): KI612_RS09555 (WP_226443920.1, 382 aa)
- CobT, NaMN:DMB phosphoribosyltransferase (COG2038; EC 2.4.2.21): KI612_RS00630 (WP_226441897.1, 349 aa)
- CbiZ, Adenosylcobinamide hydrolase (COG1865; EC 3.5.1.90): KI612_RS11435 (WP_226440213.1, 540 aa)
Not found in this genome: CobK (COG2099), CobN (COG1429), CobT2 (COG4547), CobY (COG2266), CbiK (COG4822)
